Galactose metabolism in Shimia marina

Class: Carbohydrate metabolism. Proteins placed by automatic annotation (unreviewed entries).

Member: UDP-glucose 4-epimerase (EC 5.1.3.2). Genes: galE (SHM7688_01012, A0A0P1EML6)
  UDP-alpha-D-glucose = UDP-alpha-D-galactose [RHEA:22168]
